Citric Acid Cycle in Clostridium fallax DSM 2631
Subsystem of EMBL GEMs Clostridium fallax DSM 2631, a genome-scale metabolic model of Clostridium fallax DSM 2631. It holds 3 reactions and 5 genes.
The model file names no subsystems; reactions are grouped by the subsystem or pathway that their identifiers have in BiGG, VMH, KEGG or MetaCyc, so a group may be only a fragment of its pathway.

- Citrate => Acetate + Oxaloacetate in the cytosol. Citrate lyase (EC 4.1.3.6), encoded by WP_072892757.1 and WP_072892758.1 and WP_072892759.1.
- Fumarate + H2O <=> L-Malate in the cytosol. Fumarase (EC 4.2.1.2), encoded by WP_072892755.1 and WP_072892756.1.
- 2-Oxoglutarate + CoA + Ferredoxin (oxidized form 4:2) => CO2 + H+ + Succinyl-CoA + Ferredoxin (reduced form 4:2) in the cytosol. Ferredoxin oxidoreductase, no gene assigned.